3-deoxy-D-manno-octulosonate biosynthesis in Stenotrophobium rhamnosiphilum

Class: Carbohydrate biosynthesis. Proteins placed by automatic annotation (unreviewed entries).

Sub-pathway: 3-deoxy-D-manno-octulosonate from D-ribulose 5-phosphate
Step 2 of 3: 3-deoxy-8-phosphooctulonate synthase (EC 2.5.1.55). Genes: kdsA (CJD38_05670, A0A2T5MHU0)
  D-arabinose 5-phosphate + phosphoenolpyruvate + H2O = 3-deoxy-alpha-D-manno-2-octulosonate-8-phosphate + phosphate [RHEA:14053]
